One subsystem of Gut microbiome atlas model msp_0316, a genome-scale metabolic model of unclassified Parabacteroides (metagenomic species pangenome msp_0316): 5 reactions.
The model file names no subsystems; reactions are grouped by the subsystem or pathway that their identifiers have in BiGG, VMH, KEGG or MetaCyc, so a group may be only a fragment of its pathway.

1. L-Aspartate 1-carboxy-lyase, EC 4.1.1.11, 4.1.1.15
   L-Aspartate + H+ → CO2 + beta-Alanine  (cytosol)

2. (R)-Pantoate:beta-alanine ligase (AMP-forming), EC 6.3.2.1
   ATP + beta-Alanine + Pantoate → PPi + AMP + PAN  (cytosol)

3. beta-Aminopropion aldehyde:NAD+ oxidoreductase, EC 1.2.1.3
   H2O + NAD + 3-Aminopropanal → NADH + 2 H+ + beta-Alanine  (cytosol)

4. 3-Hydroxypropionyl-CoA hydro-lyase, EC 4.2.1.17
   3-Hydroxypropanoyl-CoA ⇌ H2O + Acrylyl-CoA  (cytosol)

5. Propanoyl-CoA:(acceptor) 2,3-oxidoreductase, EC 1.3.99.3
   Acrylyl-CoA + FADH2 → FAD + Propionyl-CoA  (cytosol)

Subsystem: beta-Alanine metabolism